Organism: Sphingomonas taxi ATCC 55669, genome GCF_000764535.1 (Alphaproteobacteria); 4 of 11 orthologous groups of one pathway present.

- Cdd, Cytidine deaminase (COG0295; EC 3.5.4.5): MC45_RS09435 (WP_038662257.1, 153 aa)
- NrdB, Ribonucleotide reductase beta subunit (COG0208; EC 1.17.4.1): MC45_RS12255 (WP_038663577.1, 352 aa)
- NrdA, Ribonucleotide reductase alpha subunit (COG0209; EC 1.17.4.1): MC45_RS12235 (WP_038663568.1, 648 aa)
- Tdk, Thymidine kinase (COG1435; EC 2.7.1.21): MC45_RS11315 (WP_038663129.1, 192 aa)
Not found in this genome: SsnA (COG0402), Upp (COG0035), PyrR (COG2065), Udk (COG0572), DeoA (COG0213), Udp (COG2820), URH1 (COG1957)

Pathway or system: Pyrimidine salvage.
